L-valine degradation in Plasmopara halstedii

Class: Amino-acid degradation. Proteins placed by automatic annotation (unreviewed entries).

Member: 3-hydroxyisobutyrate dehydrogenase (EC 1.1.1.31). Genes: A0A0P1A8F7
  3-hydroxy-2-methylpropanoate + NAD(+) = 2-methyl-3-oxopropanoate + NADH + H(+) [RHEA:17681]
